Organism: Helicobacter felis ATCC 49179. Proteins placed by automatic annotation (unreviewed entries).

Sub-pathway: (S)-tetrahydrodipicolinate from L-aspartate
Step 1 of 4: aspartate kinase (EC 2.7.2.4). Genes: lysC (Hfelis_04100, E7A9B6)
  L-aspartate + ATP = 4-phospho-L-aspartate + ADP [RHEA:23776]
Step 2 of 4: aspartate-semialdehyde dehydrogenase (EC 1.2.1.11). Genes: asd (Hfelis_05690, E7AA81)
  L-aspartate 4-semialdehyde + phosphate + NADP(+) = 4-phospho-L-aspartate + NADPH + H(+) [RHEA:24284]
Step 3 of 4: 4-hydroxy-tetrahydrodipicolinate synthase (EC 4.3.3.7). Genes: dapA (Hfelis_09100, E7ACA7)
  L-aspartate 4-semialdehyde + pyruvate = (2S,4S)-4-hydroxy-2,3,4,5-tetrahydrodipicolinate + H2O + H(+) [RHEA:34171]
Step 4 of 4: 4-hydroxy-tetrahydrodipicolinate reductase (EC 1.17.1.8). Genes: dapB (Hfelis_14790, E7AAP3)
  (S)-2,3,4,5-tetrahydrodipicolinate + NADP(+) + H2O = (2S,4S)-4-hydroxy-2,3,4,5-tetrahydrodipicolinate + NADPH + H(+) [RHEA:35331]
  (S)-2,3,4,5-tetrahydrodipicolinate + NAD(+) + H2O = (2S,4S)-4-hydroxy-2,3,4,5-tetrahydrodipicolinate + NADH + H(+) [RHEA:35323]

Sub-pathway: LL-2,6-diaminopimelate from (S)-tetrahydrodipicolinate (succinylase route)
Step 3 of 3: succinyl-diaminopimelate desuccinylase (EC 3.5.1.18). Genes: Hfelis_10570 (E7AD23)
  N-succinyl-(2S,6S)-2,6-diaminopimelate + H2O = (2S,6S)-2,6-diaminopimelate + succinate [RHEA:22608]

Sub-pathway: DL-2,6-diaminopimelate from LL-2,6-diaminopimelate
Step 1 of 1: diaminopimelate epimerase (EC 5.1.1.7). Genes: dapF (Hfelis_07990, E7ABR0)
  (2S,6S)-2,6-diaminopimelate = meso-2,6-diaminopimelate [RHEA:15393]

Sub-pathway: L-lysine from DL-2,6-diaminopimelate
Step 1 of 1: diaminopimelate decarboxylase (EC 4.1.1.20). Genes: lysA (Hfelis_09210, E7ACB8)
  meso-2,6-diaminopimelate + H(+) = L-lysine + CO2 [RHEA:15101]

Not placed at a step:
Other members. Genes: dapD (Hfelis_13350, E7AA00)

Pathway: L-lysine biosynthesis via DAP pathway (amino-acid biosynthesis) in Helicobacter felis ATCC 49179.
